L-methionine biosynthesis via salvage pathway in Tribonema minus

Class: Amino-acid biosynthesis. Proteins placed by automatic annotation (unreviewed entries).

Sub-pathway: L-methionine from S-methyl-5-thio-alpha-D-ribose 1-phosphate
Step 1 of 6: S-methyl-5-thioribose-1-phosphate isomerase (EC 5.3.1.23). Genes: JKP88DRAFT_270400 (A0A835YPH9)
  5-(methylsulfanyl)-alpha-D-ribose 1-phosphate = 5-(methylsulfanyl)-D-ribulose 1-phosphate [RHEA:19989]
Step 2 of 6: methylthioribulose 1-phosphate dehydratase (EC 4.2.1.109). Genes: JKP88DRAFT_207991 (A0A835Z2U4)
  5-(methylsulfanyl)-D-ribulose 1-phosphate = 5-methylsulfanyl-2,3-dioxopentyl phosphate + H2O [RHEA:15549]
Step 5 of 6: acireductone dioxygenase (Fe(2+)-requiring) (EC 1.13.11.54); acireductone dioxygenase (Ni(2+)-requiring) (EC 1.13.11.53). Genes: JKP88DRAFT_348523 (A0A836CI35)
  1,2-dihydroxy-5-(methylsulfanyl)pent-1-en-3-one + O2 = 4-methylsulfanyl-2-oxobutanoate + formate + 2 H(+) [RHEA:24504]
  1,2-dihydroxy-5-(methylsulfanyl)pent-1-en-3-one + O2 = 3-(methylsulfanyl)propanoate + CO + formate + 2 H(+) [RHEA:14161]
